Organism: Vaccinium macrocarpon
Source: MapMan bin assignment (PLAZA 5.0)

Component PAP1/TAC3 (3):
vmacro19967, vmacro19968, vmacro19969

Component PAP10/TrxZ (1):
vmacro13759

Component PAP11/MURE (1):
vmacro11364

Component FLN2 (1):
vmacro01312

Component PAP2/TAC2 (1):
vmacro19344

Component PAP3/TAC10 (2):
vmacro16654, vmacro16714

Component PAP5/TAC12 (1):
vmacro03427

Component PAP7/TAC14 (1):
vmacro03562

Component PAP8/TAC6 (1):
vmacro20822

MapMan bin: RNA biosynthesis > organelle machinery > RNA polymerase activities > plastid-encoded RNA polymerase (PEP) complex > essential co-factor components
Identifier: 15.6.1.2.2
Parent bin: RNA biosynthesis > organelle machinery > RNA polymerase activities > plastid-encoded RNA polymerase (PEP) complex
Child terms with annotated genes: RNA biosynthesis > organelle machinery > RNA polymerase activities > plastid-encoded RNA polymerase (PEP) complex > essential co-factor components > component PAP1/TAC3 (3); RNA biosynthesis > organelle machinery > RNA polymerase activities > plastid-encoded RNA polymerase (PEP) complex > essential co-factor components > component PAP10/TrxZ (1); RNA biosynthesis > organelle machinery > RNA polymerase activities > plastid-encoded RNA polymerase (PEP) complex > essential co-factor components > component PAP11/MURE (1); RNA biosynthesis > organelle machinery > RNA polymerase activities > plastid-encoded RNA polymerase (PEP) complex > essential co-factor components > component FLN2 (1); RNA biosynthesis > organelle machinery > RNA polymerase activities > plastid-encoded RNA polymerase (PEP) complex > essential co-factor components > component PAP2/TAC2 (1); RNA biosynthesis > organelle machinery > RNA polymerase activities > plastid-encoded RNA polymerase (PEP) complex > essential co-factor components > component PAP3/TAC10 (2); RNA biosynthesis > organelle machinery > RNA polymerase activities > plastid-encoded RNA polymerase (PEP) complex > essential co-factor components > component PAP5/TAC12 (1); RNA biosynthesis > organelle machinery > RNA polymerase activities > plastid-encoded RNA polymerase (PEP) complex > essential co-factor components > component PAP7/TAC14 (1); RNA biosynthesis > organelle machinery > RNA polymerase activities > plastid-encoded RNA polymerase (PEP) complex > essential co-factor components > component PAP8/TAC6 (1)
